MapMan bin: RNA processing > pre-mRNA splicing > U2-type-intron-specific major spliceosome > U2 small nuclear ribonucleoprotein particle (snRNP) > protein factor (U2A)
Species: Anthoceros agrestis
Database: MapMan bin assignment (PLAZA 5.0)
Identifier: 16.2.1.2.1
Parent bin: RNA processing > pre-mRNA splicing > U2-type-intron-specific major spliceosome > U2 small nuclear ribonucleoprotein particle (snRNP)

Genes assigned to this bin (1):
- AagrBONN_evm.TU.Sc2ySwM_362.2343
